A KEGG organism pathway
Organism: Corallococcus macrosporus HW-1 (Prokaryotes > Bacteria > Myxococcota > Corallococcus)
The steps and any description are KEGG's general ones. This genome's genes are matched to them by orthology.

Interactions and regulation (reference wiring, genes placed by orthology):
Key: -> activation, -| inhibition, => induced expression, =| repressed expression, --- binding, -+- dissociation, ..> indirect effect, -/- lost interaction, ... state change.
Sulfate/Thiosulfate is linked to the complex of LILAB_32050 [cysA] + LILAB_32055 [cysW] + LILAB_32060 [cysU] (relation type not given)
Orthophosphate is linked to the complex of LILAB_31900 [pstB] + LILAB_31895 [pstA] + LILAB_31890 [pstC] + LILAB_31885 [pstS] (relation type not given)
Lipopolysaccharide is linked to the complex of LILAB_31060 [wzt] + LILAB_31065 [wzm] (relation type not given)
Alkanesulfonate is linked to the complex of LILAB_08565 [ssuB] + LILAB_08570 [ssuC] + LILAB_08575 [ssuA] (relation type not given)
Sodium cation is linked to the complex of LILAB_12325 [natA] + LILAB_12330 [natB] (relation type not given)
Fe3+ is linked to the complex of LILAB_03735 [afuC]/LILAB_04945 [afuC] + LILAB_10815 [afuB]/LILAB_04950 [afuB] + LILAB_10820 [afuA]/LILAB_04955 [afuA] (relation type not given)
Molybdate is linked to the complex of LILAB_13300 [modC] + LILAB_13295 [modB] + LILAB_13290 [modA] (relation type not given)
Lipoprotein is linked to the complex of LILAB_31595 [lolD] + LILAB_31600 [lolC_E_F] (relation type not given)
Lipopolysaccharide is linked to the complex of LILAB_03325 [lptB] + LILAB_22345 [lptG] + LILAB_22340 [lptF] (relation type not given)
Heme is linked to the complex of LILAB_24070 [ccmA] + LILAB_24065 [ccmB] + LILAB_24060 [ccmC] (relation type not given)
Maltose/Maltodextrin is linked to LILAB_10250 [msmX]/LILAB_34715 [msmX] (relation type not given)
Betaine/Choline/L-Proline is linked to the complex of LILAB_18945 [proV] + LILAB_18950 [proW] + LILAB_18955 [proX] (relation type not given)
Betaine/Choline/L-Proline is linked to the complex of LILAB_05850 [opuA] + LILAB_05845 [opuC] (relation type not given)
Galactose oligosaccharide/Cyclomaltodextrin/Maltodextrin is linked to the complex of LILAB_10250 [msmX]/LILAB_34715 [msmX] + LILAB_34725 [ganQ] + LILAB_34720 [cycB] (relation type not given)
L-Valine/L-Leucine/L-Isoleucine is linked to the complex of LILAB_13150 [livF] + LILAB_13145 [livG] + LILAB_13140 [livM] + LILAB_13135 [livH] + LILAB_13130 [livK]/LILAB_02850 [livK]/LILAB_02415 [livK] (relation type not given)
Melibiose/Raffinose/Isomaltotriose is linked to LILAB_10250 [msmX]/LILAB_34715 [msmX] (relation type not given)
Mannitol/D-Sorbitol is linked to LILAB_10250 [msmX]/LILAB_34715 [msmX] (relation type not given)
Sucrose/Maltose/alpha,alpha-Trehalose is linked to LILAB_10250 [msmX]/LILAB_34715 [msmX] (relation type not given)
Oligopeptide is linked to the complex of LILAB_17865 [oppC] + LILAB_17860 [oppB] + LILAB_17855 [oppA] (relation type not given)
alpha,alpha-Trehalose/Maltose is linked to the complex of LILAB_09960 [thuG] + LILAB_09955 [thuF] + LILAB_09950 [thuE] (relation type not given)
Cellobiose is linked to LILAB_10250 [msmX]/LILAB_34715 [msmX] (relation type not given)
alpha-1,5-L-Arabinobiose/alpha-1,5-L-Arabinotriose/alpha-1,5-L-Arabinotetraose is linked to LILAB_10250 [msmX]/LILAB_34715 [msmX] (relation type not given)
Chitobiose is linked to LILAB_10250 [msmX]/LILAB_34715 [msmX] (relation type not given)
Phospholipid is linked to the complex of LILAB_07445 [mlaF] group (LILAB_07445 [mlaF], LILAB_26765 [mlaF], LILAB_27780 [mlaF], LILAB_03005 [mlaF], LILAB_10245 [mlaF], LILAB_27765 [mlaF]) + LILAB_07450 [mlaE] group (LILAB_07450 [mlaE], LILAB_26760 [mlaE], LILAB_27770 [mlaE], LILAB_27775 [mlaE]) + LILAB_26900 [mlaC]/LILAB_13890 [mlaC] + LILAB_26770 [mlaD]/LILAB_07440 [mlaD]/LILAB_27785 [mlaD] (relation type not given)
D-Glucose/D-Mannose is linked to LILAB_10250 [msmX]/LILAB_34715 [msmX] (relation type not given)
Adenosine/Inosine/Uridine is linked to the complex of LILAB_36030 [bmpA] + LILAB_36045 [nupC] + LILAB_36035 [nupA] + LILAB_36040 [nupB] (relation type not given)
Biotin is linked to LILAB_18765 [bioY] (relation type not given)
Biotin is linked to LILAB_18765 [bioY] (relation type not given)

Genes:
LILAB_32065: sulfate ABC transporter periplasmic sulfate-binding protein [K23163]
LILAB_32060: sulfate ABC transporter permease CysT [K02046]
LILAB_32055: sulfate ABC transporter permease CysW [K02047]
LILAB_32050: sulfate ABC transporter ATP-binding protein [K02045; EC 7.3.2.3]
LILAB_08575: aliphatic sulfonate ABC transporter substrate-binding protein [K15553]
LILAB_08570: putative aliphatic sulfonates ABC transporter permease [K15554]
LILAB_08565: putative aliphatic sulfonates ABC transporter ATP-binding protein [K15555; EC 7.6.2.14]
LILAB_13290: molybdate ABC transporter periplasmic molybdate-binding protein [K02020]
LILAB_13295: molybdate ABC transporter permease [K02018]
LILAB_13300: molybdate ABC transporter ATP-binding protein [K02017; EC 7.3.2.5]
LILAB_10820: ABC transporter periplasmic substrate-binding protein [K02012]
LILAB_04955: iron ABC transporter periplasmic iron-binding protein [K02012]
LILAB_10815: ABC transporter permease [K02011]
LILAB_04950: iron ABC transporter permease [K02011]
LILAB_03735: ABC transporter ATP-binding protein [K02010; EC 7.2.2.7]
LILAB_04945: iron ABC transporter ATP-binding protein [K02010; EC 7.2.2.7]
LILAB_18955: glycine betaine/L-proline ABC transporterperiplasmic substrate-binding protein [K02002]
LILAB_18950: glycine betaine/L-proline ABC transporter permease [K02001]
LILAB_18945: glycine betaine/L-proline ABC transporter ATP-binding protein [K02000; EC 7.6.2.9]
LILAB_05845: glycine betaine/L-proline ABC transporter permease and substrate-binding protein [K05845]
LILAB_05850: ABC transporter ATP-binding protein [K05847; EC 7.6.2.9]
LILAB_10250: putative sugar ABC transporter ATP-binding protein [K10112; EC 7.5.2.-]
LILAB_34715: putative sugar ABC transporter ATP-binding protein [K10112; EC 7.5.2.-]
LILAB_34720: putative sugar ABC transporter permease/periplasmic sugar-binding protein [K15770]
LILAB_34725: putative sugar ABC transporter permease [K15772]
LILAB_09950: putative sugar ABC transporter periplasmic sugar-binding protein [K10236]
LILAB_09955: putative sugar ABC transporter permease [K10237]
LILAB_09960: putative sugar ABC transporter permease [K10238]
LILAB_26900: hypothetical protein [K07323]
LILAB_13890: hypothetical protein [K07323]
LILAB_26770: Mce family protein [K02067]
LILAB_07440: Mce family protein [K02067]
LILAB_27785: Mce family protein [K02067]
LILAB_07450: putative ABC transporter permease [K02066]
LILAB_26760: putative ABC transporter permease [K02066]
LILAB_27770: hypothetical protein [K02066]
LILAB_27775: hypothetical protein [K02066]
LILAB_07445: ABC transporter ATP-binding protein [K02065]
LILAB_26765: ABC transporter ATP-binding protein [K02065]
LILAB_27780: ABC transporter ATP-binding protein [K02065]
LILAB_03005: ABC transporter ATP-binding protein [K02065]
LILAB_10245: ABC transporter ATP-binding protein [K02065]
LILAB_27765: ABC transporter ATP-binding protein [K02065]
LILAB_36030: Bmp family lipoprotein [K07335]
LILAB_36040: ABC transporter permease [K23535]
LILAB_36045: ABC transporter permease [K23536]
LILAB_36035: ABC transporter ATP-binding protein [K23537]
LILAB_31885: phosphate ABC transporter periplasmic phosphate-binding protein [K02040]
LILAB_31890: phosphate ABC transporter, inner membrane subunit PstC [K02037]
LILAB_31895: phosphate ABC transporter, inner membrane subunit PstA [K02038]
LILAB_31900: phosphate transporter ATP-binding protein [K02036; EC 7.3.2.1]
LILAB_13130: putative branched chain amino acid ABC transporter periplasmic amino acid-binding protein [K01999]
LILAB_02850: receptor family ligand-binding protein [K01999]
LILAB_02415: receptor family ligand-binding protein [K01999]
LILAB_13135: branched-chain amino acid ABC transporter permease LivH [K01997]
LILAB_13140: putative branched chain amino acid ABC transporter permease [K01998]
LILAB_13145: branched chain amino acid ABC transporter ATP-binding protein [K01995]
LILAB_13150: putative branched-chain amino acid ABC transporter ATP-binding protein [K01996]
LILAB_17855: putative oligopeptide ABC transporter periplasmic oligopeptide-binding protein [K15580]
LILAB_17860: putative oligopeptide ABC transporter permease [K15581]
LILAB_17865: putative oligopeptide ABC transporter permease [K15582]
LILAB_18765: BioY family protein [K03523]
LILAB_31065: o-antigen ABC exporter, permease [K09690]
LILAB_31060: o-antigen ABC exporter, ATP-binding protein [K09691; EC 7.5.2.14]
LILAB_12330: putative sodium ABC transporter permease [K09696]
LILAB_12325: sodium ABC transporter ATP-binding protein NatA [K09697; EC 7.2.2.4]
LILAB_31600: LolC/E family lipoprotein releasing system, transmembrane protein [K09808]
LILAB_31595: lipoprotein releasing system, ATP-binding protein LolD [K09810; EC 7.6.2.-]
LILAB_24060: heme exporter protein CcmC [K02195]
LILAB_24065: heme exporter protein CcmB [K02194]
LILAB_24070: heme ABC exporter, ATP-binding protein CcmA [K02193; EC 7.6.2.5]
LILAB_22340: hypothetical protein [K07091]
LILAB_22345: hypothetical protein [K11720]
LILAB_03325: ABC transporter ATP-binding protein [K06861; EC 7.5.2.5]
LILAB_36225: ABC transporter permease [K09811]
LILAB_36230: putative cell division ABC transporter ATP-binding protein FtsE [K09812]
LILAB_05055: ABC transporter ATP-binding protein/permease [K11085; EC 7.5.2.6]
LILAB_31510: putative ABC transporter permease/ATP-binding protein [K11085; EC 7.5.2.6]
LILAB_29545: ABC transporter ATP-binding protein [K06160]
LILAB_26210: cyclic peptide transporter [K06160]

This pathway is ABC transporters - Corallococcus macrosporus HW-1.
KEGG pathway mfu02010
Class: Environmental Information Processing > Membrane transport

The ATP-binding cassette (ABC) transporters form one of the largest known protein families, and are widespread in bacteria, archaea, and eukaryotes. They couple ATP hydrolysis to active transport of a wide variety of substrates such as ions, sugars, lipids, sterols, peptides, proteins, and drugs. The structure of a prokaryotic ABC transporter usually consists of three components; typically two integral membrane proteins each having six transmembrane segments, two peripheral proteins that bind and hydrolyze ATP, and a periplasmic (or lipoprotein) substrate-binding protein. Many of the genes for the three components form operons as in fact observed in many bacterial and archaeal genomes. On the other hand, in a typical eukaryotic ABC transporter, the membrane spanning protein and the ATP-binding protein are fused, forming a multi-domain protein with the membrane-spanning domain (MSD) and the nucleotide-binding domain (NBD).
